L-threonine degradation via oxydo-reductase pathway in Flavobacterium franklandianum

Class: Amino-acid degradation. Proteins placed by automatic annotation (unreviewed entries).

Sub-pathway: glycine from L-threonine
Step 2 of 2: glycine C-acetyltransferase (EC 2.3.1.29). Genes: kbl (FNW17_01895, A0A553CTV0)
  glycine + acetyl-CoA = (2S)-2-amino-3-oxobutanoate + CoA [RHEA:20736]
